# Biotin metabolism - Paenibacillus tianjinensis
KEGG pathway ptj00780
Organism: Paenibacillus tianjinensis (Prokaryotes > Bacteria > Bacilli > Paenibacillus)
The steps and any description are KEGG's general ones. This genome's genes are matched to them by orthology.
Class: Metabolism > Metabolism of cofactors and vitamins

## Pimeloyl-ACP biosynthesis, BioC-BioH pathway, malonyl-ACP => pimeloyl-ACP (module M00572, partly present)
Step 1: Malonyl-[acyl-carrier protein] => Malonyl-[acp] methyl ester. Reaction R09543. No gene is listed for this step.
Step 2: Malonyl-[acp] methyl ester => 3-Ketoglutaryl-[acp] methyl ester. Malonyl-[acp] methyl ester + Malonyl-[acyl-carrier protein] <=> 3-Ketoglutaryl-[acp] methyl ester + CO2 + Acyl-carrier protein (R10115, EC 2.3.1.179). Catalysed by 3-oxoacyl-[acyl-carrier-protein] synthase II: fabF (JRJ22_11595), fabF (JRJ22_12060), JRJ22_15830.
Step 3: 3-Ketoglutaryl-[acp] methyl ester => 3-Hydroxyglutaryl-[acp] methyl ester. 3-Ketoglutaryl-[acp] methyl ester + NADPH + H+ <=> 3-Hydroxyglutaryl-[acp] methyl ester + NADP+ (R10116, EC 1.1.1.100). Catalysed by 3-oxoacyl-[acyl-carrier protein] reductase: JRJ22_10450, fabG (JRJ22_12050), fabG (JRJ22_16375).
Step 4: 3-Hydroxyglutaryl-[acp] methyl ester => Enoylglutaryl-[acp] methyl ester. 3-Hydroxyglutaryl-[acp] methyl ester <=> Enoylglutaryl-[acp] methyl ester + H2O (R10117, EC 4.2.1.59). Catalysed by 3-hydroxyacyl-[acyl-carrier-protein] dehydratase: fabZ (JRJ22_27035).
Step 5: Enoylglutaryl-[acp] methyl ester => Glutaryl-[acp] methyl ester. Reaction R10118. No gene is listed for this step.
Step 6: Glutaryl-[acp] methyl ester => 3-Ketopimeloyl-[acp] methyl ester. Glutaryl-[acp] methyl ester + Malonyl-[acyl-carrier protein] <=> 3-Ketopimeloyl-[acp] methyl ester + CO2 + Acyl-carrier protein (R10119, EC 2.3.1.179). Catalysed by 3-oxoacyl-[acyl-carrier-protein] synthase II: fabF, JRJ22_15830.
Step 7: 3-Ketopimeloyl-[acp] methyl ester => 3-Hydroxypimeloyl-[acp] methyl ester. 3-Ketopimeloyl-[acp] methyl ester + NADPH + H+ <=> 3-Hydroxypimeloyl-[acp] methyl ester + NADP+ (R10120, EC 1.1.1.100). Catalysed by 3-oxoacyl-[acyl-carrier protein] reductase: JRJ22_10450, fabG.
Step 8: 3-Hydroxypimeloyl-[acp] methyl ester => Enoylpimeloyl-[acp] methyl ester. 3-Hydroxypimeloyl-[acp] methyl ester <=> Enoylpimeloyl-[acp] methyl ester + H2O (R10121, EC 4.2.1.59). Catalysed by 3-hydroxyacyl-[acyl-carrier-protein] dehydratase: fabZ.
Step 9: Enoylpimeloyl-[acp] methyl ester => Pimeloyl-[acyl-carrier protein] methyl ester. Reaction R10122. No gene is listed for this step.
Step 10: Pimeloyl-[acyl-carrier protein] methyl ester => Pimeloyl-[acyl-carrier protein]. Reaction R09725. No gene is listed for this step.

## Further reactions
Dethiobiotin => Biotin. Dethiobiotin + Sulfur donor + 2 S-Adenosyl-L-methionine + 2 e- + 2 H+ <=> Biotin + 2 L-Methionine + 2 5'-Deoxyadenosine (R01078, EC 2.8.1.6). Catalysed by biotin synthase: hydE (JRJ22_12775).
Biotin => Biotinyl-5'-AMP. ATP + Biotin <=> Diphosphate + Biotinyl-5'-AMP (R01074, EC 6.3.4.15). Catalysed by BirA family transcriptional regulator, biotin operon repressor / biotin---[acetyl-CoA-carboxylase] ligase: JRJ22_17965.
Biotinyl-5'-AMP => Holo-[carboxylase]. Biotinyl-5'-AMP + Apo-[carboxylase] <=> AMP + Holo-[carboxylase] (R05145, EC 6.3.4.15). Catalysed by BirA family transcriptional regulator, biotin operon repressor / biotin---[acetyl-CoA-carboxylase] ligase: JRJ22_17965.
